phaeogem Schizocladia ischiensis: Arg/N-end rule pathway (eukaryotic)
Organism: Schizocladia ischiensis
14 reactions and 21 genes.

1. RXN-17850
   an N-terminal-L-methionyl-L-asparaginyl-[protein] + acetyl-CoA -> an N-terminal-Nα-acetyl-L-methionyl-L-asparaginyl-[protein] + CoA + H+  (cytosol)
   Genes: S_ischiensis_contig35_10849_1

2. RXN-17892
   an N-terminal-Nα-acetyl-L-methionyl-L-asparaginyl-[protein] + H2O -> an N-terminal L-asparaginyl-[protein] + N-acetyl-L-methionine  (cytosol)
   Genes: S_ischiensis_contig7_18333_1 and S_ischiensis_contig7_18332_1

3. RXN-17849
   an N-terminal L-asparaginyl-[protein] + H2O -> an N-terminal L-aspartyl-[protein] + ammonium  (cytosol)
   Genes: S_ischiensis_contig42_12679_1

4. RXN-17889
   an L-arginyl-[tRNAArg] + an N-terminal L-aspartyl-[protein] -> a tRNAArg + an N-terminal L-arginiyl-L-aspartyl-[protein] + H+  (cytosol)
   Genes: S_ischiensis_contig38_11567_1

5. RXN-17851
   an N-terminal-L-methionyl-L-glutaminyl-[protein] + acetyl-CoA -> an N-terminal Nα-acetyl-L-methionyl-L-glutaminyl-[protein] + CoA + H+  (cytosol)
   Genes: S_ischiensis_contig35_10849_1

6. RXN-17893
   an N-terminal Nα-acetyl-L-methionyl-L-glutaminyl-[protein] + H2O -> an N-terminal L-glutaminyl-[protein] + N-acetyl-L-methionine  (cytosol)
   Genes: S_ischiensis_contig7_18333_1 and S_ischiensis_contig7_18332_1

7. RXN-17879
   an N-terminal L-glutaminyl-[protein] + H2O -> an N-terminal L-glutamyl-[protein] + ammonium  (cytosol)
   Genes: (S_ischiensis_contig31_10008_1 and S_ischiensis_contig43_12913_1) or (S_ischiensis_contig56_15596_1) or (S_ischiensis_contig43_12913_1) or (S_ischiensis_contig31_10008_1)

8. RXN-17888
   an L-arginyl-[tRNAArg] + an N-terminal L-glutamyl-[protein] -> a tRNAArg + an N-terminal L-arginiyl-L-glutamyl-[protein] + H+  (cytosol)
   Genes: S_ischiensis_contig38_11567_1

9. RXN-17874
   an N-terminal-L-methionyl-L-cysteinyl-[protein] + H2O -> an N-terminal L-cysteinyl-[protein] + L-methionine  (cytosol)
   Genes: (S_ischiensis_contig13_3138_1) or (S_ischiensis_contig16_4027_1) or (S_ischiensis_contig35_10947_1) or (S_ischiensis_contig24_7390_1) or (S_ischiensis_contig121_2802_1) or (S_ischiensis_contig57_15761_1) or (S_ischiensis_contig65_17369_1) or (S_ischiensis_contig66_17529_1) or (S_ischiensis_contig63_17126_1) or (S_ischiensis_contig9_20646_1) or (S_ischiensis_contig37_11407_1) or (S_ischiensis_contig65_17369_1 and S_ischiensis_contig58_15932_1) or (S_ischiensis_contig69_17817_1)

10. RXN-17881
   an N-terminal L-cysteinyl-[protein] + hydrogen peroxide -> an N-terminal 3-sulfeno-L-alanyl-[protein] + H2O  (cytosol)

11. RXN-17882
   an N-terminal 3-sulfeno-L-alanyl-[protein] + hydrogen peroxide -> an N-terminal 3-sulfino-L-alanyl-[protein] + H2O  (cytosol)

12. RXN-17883
   an N-terminal 3-sulfino-L-alanyl-[protein] + hydrogen peroxide -> an N-terminal 3-sulfo-L-alanyl-[protein] + H2O + H+  (cytosol)

13. RXN-17891
   an L-arginyl-[tRNAArg] + an N-terminal 3-sulfo-L-alanyl-[protein] -> a tRNAArg + an N-terminal L-arginiyl-3-sulfo-L-alanyl-[protein] + H+  (cytosol)
   Genes: S_ischiensis_contig38_11567_1

14. RXN-17890
   an L-arginyl-[tRNAArg] + an N-terminal 3-sulfino-L-alanyl-[protein] -> a tRNAArg + an N-terminal L-arginiyl-3-sulfino-L-alanyl-[protein] + H+  (cytosol)
   Genes: S_ischiensis_contig38_11567_1

Genes: S_ischiensis_contig42_12679_1, S_ischiensis_contig35_10849_1, S_ischiensis_contig13_3138_1, S_ischiensis_contig16_4027_1, S_ischiensis_contig35_10947_1, S_ischiensis_contig24_7390_1, S_ischiensis_contig121_2802_1, S_ischiensis_contig57_15761_1, S_ischiensis_contig65_17369_1, S_ischiensis_contig66_17529_1, S_ischiensis_contig63_17126_1, S_ischiensis_contig9_20646_1, S_ischiensis_contig37_11407_1, S_ischiensis_contig58_15932_1, S_ischiensis_contig69_17817_1, S_ischiensis_contig31_10008_1, S_ischiensis_contig43_12913_1, S_ischiensis_contig56_15596_1, S_ischiensis_contig38_11567_1, S_ischiensis_contig7_18333_1, S_ischiensis_contig7_18332_1